Organism: Zavarzinia aquatilis. Proteins placed by automatic annotation (unreviewed entries).

Member: UDP-N-acetylglucosamine diphosphorylase (EC 2.7.7.23); glucosamine-1-phosphate N-acetyltransferase (EC 2.3.1.157). Genes: glmU (DKG74_08100, A0A317ECI7)
  N-acetyl-alpha-D-glucosamine 1-phosphate + UTP + H(+) = UDP-N-acetyl-alpha-D-glucosamine + diphosphate [RHEA:13509]
  alpha-D-glucosamine 1-phosphate + acetyl-CoA = N-acetyl-alpha-D-glucosamine 1-phosphate + CoA + H(+) [RHEA:13725]
Member: UDP-3-O-(3-hydroxymyristoyl)glucosamine N-acyltransferase (EC 2.3.1.191). Genes: lpxD (DKG74_02435, A0A317EG47)
  a UDP-3-O-[(3R)-3-hydroxyacyl]-alpha-D-glucosamine + a (3R)-hydroxyacyl-[ACP] = a UDP-2-N,3-O-bis[(3R)-3-hydroxyacyl]-alpha-D-glucosamine + holo-[ACP] + H(+) [RHEA:53836]

Pathway: LPS lipid A biosynthesis (bacterial outer membrane biogenesis) in Zavarzinia aquatilis.
